A KEGG organism pathway
Organism: Marinicellulosiphila megalodicopiae (Prokaryotes > Bacteria > other Gammaproteobacteria > Marinicellulosiphila)
Projected from a reference pathway through KEGG orthologs, so not all of it need apply to this organism.
Only part of this genome's gene assignments is listed here.

## Reaction sequence 1 (genes listed for only part of it)
Step 1: 3-Methyl-2-oxobutanoic acid + Acetyl-CoA => alpha-Isopropylmalate. Reaction R01213.
Step 2: alpha-Isopropylmalate <=> (2R,3S)-3-Isopropylmalate. alpha-Isopropylmalate <=> 2-Isopropylmaleate + H2O (R03968, EC 4.2.1.33). Catalysed by 3-isopropylmalate/(R)-2-methylmalate dehydratase large subunit: TYM08_P2748. Then: (2R,3S)-3-Isopropylmalate <=> 2-Isopropylmaleate + H2O (R04001, EC 4.2.1.33). Catalysed by 3-isopropylmalate/(R)-2-methylmalate dehydratase large subunit: TYM08_P2748.
Step 3: (2R,3S)-3-Isopropylmalate => 4-Methyl-2-oxopentanoate. (2R,3S)-3-Isopropylmalate + NAD+ <=> (2S)-2-Isopropyl-3-oxosuccinate + NADH + H+ (R04426, EC 1.1.1.85). Catalysed by 3-isopropylmalate dehydrogenase: TYM08_P2750. Then: 4-Methyl-2-oxopentanoate + CO2 <=> (2S)-2-Isopropyl-3-oxosuccinate (R01652). Non-enzymatic.

## Further reactions
(R)-2,3-Dihydroxy-3-methylbutanoate => 3-Methyl-2-oxobutanoic acid. (R)-2,3-Dihydroxy-3-methylbutanoate <=> 3-Methyl-2-oxobutanoic acid + H2O (R04441, EC 4.2.1.9). Catalysed by dihydroxy-acid dehydratase: TYM08_P3621.
(R)-2,3-Dihydroxy-3-methylpentanoate => (S)-3-Methyl-2-oxopentanoic acid. (R)-2,3-Dihydroxy-3-methylpentanoate <=> (S)-3-Methyl-2-oxopentanoic acid + H2O (R05070, EC 4.2.1.9). Catalysed by dihydroxy-acid dehydratase: TYM08_P3621.
(R)-2-Methylmalate => 2-Methylmaleate. (R)-2-Methylmalate <=> 2-Methylmaleate + H2O (R03896, EC 4.2.1.35). Catalysed by 3-isopropylmalate/(R)-2-methylmalate dehydratase large subunit: TYM08_P2748.
2-Methylmaleate => D-erythro-3-Methylmalate. 2-Methylmaleate + H2O <=> D-erythro-3-Methylmalate (R03898, EC 4.2.1.35). Catalysed by 3-isopropylmalate/(R)-2-methylmalate dehydratase large subunit: TYM08_P2748.
D-erythro-3-Methylmalate => 2-Oxobutanoate. 2-Oxobutanoate + CO2 + NADH + H+ <=> D-erythro-3-Methylmalate + NAD+ (R00994, EC 1.1.1.85). Catalysed by 3-isopropylmalate dehydrogenase: TYM08_P2750.
3-Methyl-2-oxobutanoic acid <=> L-Valine. L-Valine + Pyruvate <=> 3-Methyl-2-oxobutanoic acid + L-Alanine (R01215, EC 2.6.1.66). Catalysed by alanine-synthesizing transaminase: TYM08_P0721.

This pathway is Valine, leucine and isoleucine biosynthesis - Marinicellulosiphila megalodicopiae.
KEGG pathway mmeg00290
Class: Metabolism > Amino acid metabolism

## Modules complete in this genome
Valine/isoleucine biosynthesis, pyruvate => valine / 2-oxobutanoate => isoleucine (M00019)
Isoleucine biosynthesis, threonine => 2-oxobutanoate => isoleucine (M00570)
Leucine biosynthesis, 2-oxoisovalerate => 2-oxoisocaproate (M00432)
